EMBL GEMs Thermodesulfobacterium hydrogeniphilum DSM 14290: genome-scale metabolic model of Thermodesulfobacterium hydrogeniphilum DSM 14290
Built automatically with CarveMe from the RefSeq genome (Machado et al. 2018, PMID 30192979).

The model has 1144 reactions, 908 metabolites and 392 genes. Metabolites by compartment: cytosol 678, periplasm 134, extracellular space 96.
The model file names no subsystems; reactions are grouped by the subsystem or pathway that their identifiers have in BiGG, VMH, KEGG or MetaCyc, so a group may be only a fragment of its pathway.

Subsystems (reactions, genes):
- Glycerophospholipid metabolism: 117, 12
- Cell Envelope Biosynthesis: 100, 29
- Exchange and demand reactions: 98, 0
- Cofactor and Prosthetic Group Biosynthesis: 88, 66
- Nucleotide Salvage Pathway: 82, 32
- Transport, Inner Membrane: 67, 11
- Lipopolysaccharide Biosynthesis / Recycling: 52, 22
- Transport, Outer Membrane Porin: 42, 1
- Alternate Carbon Metabolism: 39, 27
- Transport: 32, 11
- Murein Recycling: 27, 11
- Membrane Lipid Metabolism: 26, 5
- Arginine and proline metabolism: 23, 20
- Tyrosine, Tryptophan, and Phenylalanine Metabolism: 22, 24
- Purine and Pyrimidine Biosynthesis: 21, 22
- Inorganic Ion Transport and Metabolism: 18, 11
- Transport, extracellular: 17, 3
- Glycolysis / Gluconeogenesis: 17, 18
- Valine, leucine, and isoleucine metabolism: 14, 11
- Threonine and Lysine Metabolism: 12, 11
- Reactions with no subsystem: 11, 5
- Folate Metabolism: 11, 8
- Cysteine Metabolism: 10, 6
- Histidine metabolism: 10, 8
- Vitamins and Cofactor Biosynthesis: 10, 8
- Amino Acid Metabolism: 9, 4
- Oxidative Phosphorylation: 9, 6
- Pentose phosphate pathway: 8, 5
- Citric Acid Cycle: 7, 7
- Amino acids and related molecules: 7, 6
- Transport, Outer Membrane: 6, 1
- Glycine and Serine Metabolism: 6, 2
- Methionine Metabolism: 6, 2
- Murein Biosynthesis: 6, 2
- Alanine and Aspartate Metabolism: 5, 7
- 4 hydroxyphenylacetate catabolism: 5, 2
- NAD Metabolism: 5, 2
- Lipids: 4, 1
- Nucleotide Metabolism: 4, 4
- Fatty Acid Metabolism: 4, 0
- Central Metabolism: 4, 3
- Anaplerotic Reactions: 4, 3
- Pyruvate metabolism: 3, 2
- Lysine biosynthesis: 3, 1
- Nucleotides: 3, 2
- Nitrogen metabolism: 3, 1
- Methylglyoxal Metabolism: 3, 1
- Energy Metabolism: 3, 4
- Fatty Acid Degradation: 2, 1
- Nucleotides and nucleic acids: 2, 1
- Redox Metabolism: 2, 0
- Tryptophan metabolism: 2, 1
- Aromatic Compound degradation: 2, 0
- Fatty acid synthesis: 2, 0
- Pyrimidine metabolism: 2, 2
- Riboflavin metabolism: 2, 1
- Polyprenyl Metabolism: 2, 1
- Fructose and mannose metabolism: 2, 1
- Wood Ljungadhl Pathway: 2, 3
- Starch and sucrose metabolism: 2, 1
- Glutamate metabolism: 2, 3
- Carbohydrates and related molecules: 2, 0
- Biomass and maintenance functions: 2, 2
- Sulfur metabolism: 2, 0
- Pentose and glucuronate interconversions: 2, 0
- Glycine, serine, alanine, and threonine metabolism: 2, 1
- Aminosugars metabolism: 1, 0
- Propanoate metabolism: 1, 2
- IMP Biosynthesis: 1, 0
- Folate biosynthesis: 1, 0
- Methane metabolism: 1, 2
- Glyoxylate Metabolism: 1, 1
- Glyoxylate and dicarboxylate metabolism: 1, 0
- Calvin cycle/Pentose phosphate pathway: 1, 0
- Butanoate metabolism: 1, 0
- Tyrosine metabolism: 1, 1
- ICIT transport: 1, 0
- Photosynthesis: 1, 1
- Inositol phosphate metabolism: 1, 1
- Inositol Metabolism: 1, 0
- Valine, leucine and isoleucine degradation: 1, 0
- TCA cycle: 1, 3
- Glycolysis: 1, 0
- Glycogen and sucrose metabolism: 1, 1
- Alanine, aspartate and glutamate metabolism: 1, 1
- Oxidoreduction of electron transfer metabolites: 1, 0
- FUM transport: 1, 0
- Lipopolysaccharide biosynthesis: 1, 1
- Nucleotide interconversion: 1, 0
- Thiamine metabolism: 1, 0
- Aromatic Compounds Degradation, Toluene Pathway: 1, 0

Biomass reaction Biomass reaction: 0.000215957 10-Formyltetrahydrofolate + 0.497466 L-Alanine + 0.000215957 S-Adenosyl-L-methionine + 0.286451 L-Arginine + 0.233442 L-Asparagine + 0.233442 L-Aspartate + 52.4155 ATP + 0.00504062 Calcium + 0.00504062 Chloride + 0.000557809 Coenzyme A + 9.68419e-05 Co2+ + 0.129292 CTP + 0.000686609 Cu2+ + 0.0886878 L-Cysteine + 0.0253397 DATP + 0.0261638 DCTP + 0.0261638 DGTP + 0.0253397 DTTP + 0.000215957 Flavin adenine dinucleotide oxidized + 0.00650293 Fe2+ + 0.00756142 Fe3+ + 0.254849 L-Glutamine + 0.254849 L-Glutamate + 0.59329 Glycine + 0.208303 GTP + 47.0666 H2O + 0.0917461 L-Histidine + 0.281354 L-Isoleucine + 0.189029 Potassium + 0.436303 L-Leucine + 0.332324 L-Lysine + 0.148832 L-Methionine + 0.00840103 Magnesium + 0.000215957 5,10-Methylenetetrahydrofolate + 0.000669178 Mn2+ + 9.68419e-05 Menaquinol 8 + 0.00177318 Nicotinamide adenine dinucleotide + 0.000432883 Nicotinamide adenine dinucleotide phosphate + 0.179414 L-Phenylalanine + 0.214074 L-Proline + 0.000215957 Pyridoxal 5'-phosphate + 0.000215957 Riboflavin + 0.208977 L-Serine + 0.004201 Sulfate + 0.000215957 5,6,7,8-Tetrahydrofolate + 0.000215957 Thiamine diphosphate + 0.245675 L-Threonine + 0.0550478 L-Tryptophan + 0.133541 L-Tyrosine + 0.0968419 Undecaprenyl-diphospho-N-acetylmuramoyl-(N-acetylglucosamine)-L-ala-D-glu-meso-2,6-diaminopimeloyl-D-ala-D-ala + 0.139553 UTP + 0.409798 L-Valine + 0.000330231 Zinc => 52.2462 ADP + 52.2462 H+ + 52.242 Phosphate + 0.749462 Diphosphate